Regulon: evm.TU.supercontig_111.11 targets
Species: Carica papaya
Database: PlantRegMap
Method: promoter motif matches that lie in conserved elements or pass the FunTFBS conservation filter

Targets with a functional binding site (FunTFBS) (57):
evm.TU.supercontig_1.328, evm.TU.supercontig_10.216, evm.TU.supercontig_107.127, evm.TU.supercontig_1071.3, evm.TU.supercontig_110.4, evm.TU.supercontig_1133.1, evm.TU.supercontig_116.36, evm.TU.supercontig_12.61, evm.TU.supercontig_14.133, evm.TU.supercontig_14.141, evm.TU.supercontig_1539.3, evm.TU.supercontig_17.208, evm.TU.supercontig_17.71, evm.TU.supercontig_18.18, evm.TU.supercontig_19.159, evm.TU.supercontig_192.9, evm.TU.supercontig_202.8, evm.TU.supercontig_21.233, evm.TU.supercontig_253.2, evm.TU.supercontig_26.176, evm.TU.supercontig_29.138, evm.TU.supercontig_33.179, evm.TU.supercontig_33.86, evm.TU.supercontig_36.140, evm.TU.supercontig_36.191,
evm.TU.supercontig_370.6, evm.TU.supercontig_42.137, evm.TU.supercontig_428.2, evm.TU.supercontig_43.78, evm.TU.supercontig_46.109, evm.TU.supercontig_46.130, evm.TU.supercontig_49.120, evm.TU.supercontig_5.323, evm.TU.supercontig_5.78, evm.TU.supercontig_5.9, evm.TU.supercontig_50.119, evm.TU.supercontig_50.156, evm.TU.supercontig_50.91, evm.TU.supercontig_57.35, evm.TU.supercontig_6.237, evm.TU.supercontig_6.365, evm.TU.supercontig_6.72, evm.TU.supercontig_65.58, evm.TU.supercontig_676.2, evm.TU.supercontig_683.1, evm.TU.supercontig_69.73, evm.TU.supercontig_69.74, evm.TU.supercontig_7.147, evm.TU.supercontig_7.198, evm.TU.supercontig_78.7,
evm.TU.supercontig_8.100, evm.TU.supercontig_8.105, evm.TU.supercontig_84.31, evm.TU.supercontig_887.2, evm.TU.supercontig_89.10, evm.TU.supercontig_9.306, evm.TU.supercontig_954.2

Targets with a motif in a conserved element (244):
evm.TU.contig_29215, evm.TU.contig_29521, evm.TU.contig_29550, evm.TU.supercontig_0.109, evm.TU.supercontig_1.163, evm.TU.supercontig_1.221, evm.TU.supercontig_1.316, evm.TU.supercontig_1007.1, evm.TU.supercontig_1017.3, evm.TU.supercontig_103.30, evm.TU.supercontig_104.41, evm.TU.supercontig_104.6, evm.TU.supercontig_108.12, evm.TU.supercontig_1088.4, evm.TU.supercontig_1092.4, evm.TU.supercontig_11.174, evm.TU.supercontig_11.41, evm.TU.supercontig_111.33, evm.TU.supercontig_113.19, evm.TU.supercontig_117.88, evm.TU.supercontig_118.34, evm.TU.supercontig_118.44, evm.TU.supercontig_122.12, evm.TU.supercontig_123.26, evm.TU.supercontig_125.12,
evm.TU.supercontig_125.15, evm.TU.supercontig_125.24, evm.TU.supercontig_126.36, evm.TU.supercontig_127.39, evm.TU.supercontig_127.55, evm.TU.supercontig_128.24, evm.TU.supercontig_1296.1, evm.TU.supercontig_13.36, evm.TU.supercontig_132.28, evm.TU.supercontig_132.42, evm.TU.supercontig_135.41, evm.TU.supercontig_136.21, evm.TU.supercontig_138.53, evm.TU.supercontig_14.194, evm.TU.supercontig_14.36, evm.TU.supercontig_140.53, evm.TU.supercontig_142.50, evm.TU.supercontig_142.52, evm.TU.supercontig_146.15, evm.TU.supercontig_146.27, evm.TU.supercontig_147.18, evm.TU.supercontig_148.16, evm.TU.supercontig_153.5, evm.TU.supercontig_154.5, evm.TU.supercontig_155.22,
evm.TU.supercontig_155.32, evm.TU.supercontig_16.181, evm.TU.supercontig_16.2, evm.TU.supercontig_160.13, evm.TU.supercontig_165.14, evm.TU.supercontig_167.19, evm.TU.supercontig_1686.1, evm.TU.supercontig_169.4, evm.TU.supercontig_169.40, evm.TU.supercontig_17.90, evm.TU.supercontig_171.4, evm.TU.supercontig_175.19, evm.TU.supercontig_177.1, evm.TU.supercontig_178.21, evm.TU.supercontig_18.186, evm.TU.supercontig_18.244, evm.TU.supercontig_18.35, evm.TU.supercontig_18.66, evm.TU.supercontig_187.9, evm.TU.supercontig_188.5, evm.TU.supercontig_189.16, evm.TU.supercontig_19.10, evm.TU.supercontig_19.261, evm.TU.supercontig_19.278, evm.TU.supercontig_19.70,
evm.TU.supercontig_191.13, evm.TU.supercontig_198.41, evm.TU.supercontig_2.260, evm.TU.supercontig_2.368, evm.TU.supercontig_20.23, evm.TU.supercontig_20.42, evm.TU.supercontig_20.51, evm.TU.supercontig_20.52, evm.TU.supercontig_200.29, evm.TU.supercontig_201.1, evm.TU.supercontig_209.3, evm.TU.supercontig_21.110, evm.TU.supercontig_21.128, evm.TU.supercontig_21.160, evm.TU.supercontig_21.164, evm.TU.supercontig_21.181, evm.TU.supercontig_21.236, evm.TU.supercontig_214.18, evm.TU.supercontig_221.19, evm.TU.supercontig_225.8, evm.TU.supercontig_23.53, evm.TU.supercontig_23.65, evm.TU.supercontig_23.72, evm.TU.supercontig_236.3, evm.TU.supercontig_25.136,
evm.TU.supercontig_25.201, evm.TU.supercontig_25.50, evm.TU.supercontig_25.55, evm.TU.supercontig_25.76, evm.TU.supercontig_250.8, evm.TU.supercontig_258.4, evm.TU.supercontig_26.13, evm.TU.supercontig_26.187, evm.TU.supercontig_26.299, evm.TU.supercontig_26.54, evm.TU.supercontig_263.22, evm.TU.supercontig_264.4, evm.TU.supercontig_27.116, evm.TU.supercontig_27.253, evm.TU.supercontig_27.40, evm.TU.supercontig_27.8, evm.TU.supercontig_279.5, evm.TU.supercontig_28.96, evm.TU.supercontig_29.134, evm.TU.supercontig_29.180, evm.TU.supercontig_297.2, evm.TU.supercontig_3.100, evm.TU.supercontig_3.145, evm.TU.supercontig_3.196, evm.TU.supercontig_3.201,
evm.TU.supercontig_3.356, evm.TU.supercontig_3.406, evm.TU.supercontig_3.461, evm.TU.supercontig_30.67, evm.TU.supercontig_33.127, evm.TU.supercontig_33.204, evm.TU.supercontig_33.65, evm.TU.supercontig_333.6, evm.TU.supercontig_35.90, evm.TU.supercontig_357.10, evm.TU.supercontig_36.115, evm.TU.supercontig_365.2, evm.TU.supercontig_365.3, evm.TU.supercontig_368.3, evm.TU.supercontig_37.47, evm.TU.supercontig_375.2, evm.TU.supercontig_376.5, evm.TU.supercontig_39.116, evm.TU.supercontig_39.39, evm.TU.supercontig_398.3, evm.TU.supercontig_4.117, evm.TU.supercontig_4.164, evm.TU.supercontig_4.167, evm.TU.supercontig_4.57, evm.TU.supercontig_41.56,
evm.TU.supercontig_415.2, evm.TU.supercontig_43.24, evm.TU.supercontig_43.60, evm.TU.supercontig_44.49, evm.TU.supercontig_44.61, evm.TU.supercontig_45.56, evm.TU.supercontig_46.110, evm.TU.supercontig_46.74, evm.TU.supercontig_47.69, evm.TU.supercontig_487.4, evm.TU.supercontig_49.23, evm.TU.supercontig_49.32, evm.TU.supercontig_5.358, evm.TU.supercontig_5.43, evm.TU.supercontig_5.49, evm.TU.supercontig_503.1, evm.TU.supercontig_508.1, evm.TU.supercontig_51.20, evm.TU.supercontig_52.66, evm.TU.supercontig_52.67, evm.TU.supercontig_520.1, evm.TU.supercontig_53.140, evm.TU.supercontig_532.2, evm.TU.supercontig_55.110, evm.TU.supercontig_55.124,
evm.TU.supercontig_55.43, evm.TU.supercontig_56.28, evm.TU.supercontig_56.9, evm.TU.supercontig_563.1, evm.TU.supercontig_58.62, evm.TU.supercontig_59.3, evm.TU.supercontig_594.4, evm.TU.supercontig_6.335, evm.TU.supercontig_6.374, evm.TU.supercontig_6.95, evm.TU.supercontig_63.34, evm.TU.supercontig_63.35, evm.TU.supercontig_63.5, evm.TU.supercontig_64.4, evm.TU.supercontig_65.116, evm.TU.supercontig_66.108, evm.TU.supercontig_66.25, evm.TU.supercontig_663.2, evm.TU.supercontig_68.28, evm.TU.supercontig_698.4, evm.TU.supercontig_7.46, evm.TU.supercontig_71.52, evm.TU.supercontig_72.5, evm.TU.supercontig_73.86, evm.TU.supercontig_74.45,
evm.TU.supercontig_74.86, evm.TU.supercontig_768.2, evm.TU.supercontig_78.31, evm.TU.supercontig_788.1, evm.TU.supercontig_8.223, evm.TU.supercontig_8.324, evm.TU.supercontig_8.60, evm.TU.supercontig_8.71, evm.TU.supercontig_8.90, evm.TU.supercontig_80.12, evm.TU.supercontig_80.45, evm.TU.supercontig_80.63, evm.TU.supercontig_81.106, evm.TU.supercontig_81.115, evm.TU.supercontig_81.164, evm.TU.supercontig_83.67, evm.TU.supercontig_83.99, evm.TU.supercontig_84.109, evm.TU.supercontig_84.21, evm.TU.supercontig_84.29, evm.TU.supercontig_86.31, evm.TU.supercontig_862.4, evm.TU.supercontig_87.70, evm.TU.supercontig_871.4, evm.TU.supercontig_89.1,
evm.TU.supercontig_89.23, evm.TU.supercontig_9.132, evm.TU.supercontig_9.143, evm.TU.supercontig_9.34, evm.TU.supercontig_90.3, evm.TU.supercontig_90.68, evm.TU.supercontig_92.24, evm.TU.supercontig_92.56, evm.TU.supercontig_92.67, evm.TU.supercontig_95.10, evm.TU.supercontig_95.3, evm.TU.supercontig_95.71, evm.TU.supercontig_96.47, evm.TU.supercontig_96.59, evm.TU.supercontig_96.63, evm.TU.supercontig_961.1, evm.TU.supercontig_97.87, gevm.TU.contig_27842.2, gevm.TU.contig_28553.1
